L-cysteine biosynthesis in Agarivorans albus MKT 106

Class: Amino-acid biosynthesis. Proteins placed by automatic annotation (unreviewed entries).

Sub-pathway: L-cysteine from L-serine
Step 1 of 2: serine O-acetyltransferase (EC 2.3.1.30). Genes: AALB_0028 (R9PFD0)
  L-serine + acetyl-CoA = O-acetyl-L-serine + CoA [RHEA:24560]
Step 2 of 2: cysteine synthase (EC 2.5.1.47). Genes: AALB_3949 (R9PRA3)
  O-acetyl-L-serine + hydrogen sulfide = L-cysteine + acetate [RHEA:14829]
